MapMan bin: Protein biosynthesis > mRNA quality control > NMD Nonsense-Mediated Decay > eRF1-eRF3 aberrant mRNA detection complex > GTPase component eRF3
Species: Lonicera japonica
Database: MapMan bin assignment (PLAZA 5.0)
Identifier: 17.3.2.1.2
Parent bin: Protein biosynthesis > mRNA quality control > NMD Nonsense-Mediated Decay > eRF1-eRF3 aberrant mRNA detection complex

Genes assigned to this bin (1):
- Lj2A266G59
